Organism: Allosediminivita pacifica. Proteins placed by automatic annotation (unreviewed entries).

Sub-pathway: nicotinate D-ribonucleotide from nicotinate
Step 1 of 1: nicotinate phosphoribosyltransferase (EC 6.3.4.21). Genes: pncB (C8N44_10377, A0A2T6B5K1)
  5-phospho-alpha-D-ribose 1-diphosphate + nicotinate + ATP + H2O = nicotinate beta-D-ribonucleotide + ADP + phosphate + diphosphate [RHEA:36163]

Sub-pathway: deamido-NAD(+) from nicotinate D-ribonucleotide
Step 1 of 1: nicotinate-nucleotide adenylyltransferase (EC 2.7.7.18). Genes: nadD (C8N44_107102, A0A2T6AZM2)
  nicotinate beta-D-ribonucleotide + ATP + H(+) = deamido-NAD(+) + diphosphate [RHEA:22860]

Sub-pathway: NAD(+) from deamido-NAD(+) (L-Gln route)
Step 1 of 1: NAD(+) synthase (glutamine-hydrolyzing) (EC 6.3.5.1). Genes: nadE (C8N44_104119, A0A2T6B412)
  deamido-NAD(+) + L-glutamine + ATP + H2O = L-glutamate + AMP + diphosphate + NAD(+) + H(+) [RHEA:24384]

Sub-pathway: quinolinate from L-kynurenine
Step 2 of 3: kynureninase (EC 3.7.1.3). Genes: kynU (C8N44_11657, A0A2T6ARR0)
  L-kynurenine + H2O = anthranilate + L-alanine + H(+) [RHEA:16813]
  3-hydroxy-L-kynurenine + H2O = 3-hydroxyanthranilate + L-alanine + H(+) [RHEA:25143]

Pathway: NAD(+) biosynthesis (cofactor biosynthesis) in Allosediminivita pacifica.
